Nucleotide metabolism > purines > catabolism > S-allantoin synthase (TTL)
Lotus japonicus, MapMan bin assignment (MapMan store resource 543)

Identifier: 6.1.5.6
Parent bin: Nucleotide metabolism > purines > catabolism

Genes assigned to this bin (1):
- lotjagi3g1v0260800
